Reactions with no subsystem in Millisia brevis NBRC 105863
Subsystem of EMBL GEMs Millisia brevis NBRC 105863, a genome-scale metabolic model of Millisia brevis NBRC 105863. It holds 25 reactions and 19 genes.

1. Alcohol dehydrogenase (propanol) (ALCD3), EC 1.1.1.202
   NAD+ + 1-Propanol ⇌ H+ + NADH + Propanal  (cytosol)
   Genes: WP_066913206.1 or WP_066913217.1

2. Arsenate reductase (thioredoxin) (ASR2), EC 1.20.4.4
   Arsenate + Reduced thioredoxin → Arsenite + H2O + Oxidized thioredoxin  (cytosol)
   Genes: WP_066903555.1

3. CYSS2, EC 2.5.1.47
   O-Acetyl-L-serine + Thiosulfate → Acetate + S-Sulfo-L-cysteine  (cytosol)
   Genes: WP_066903065.1

4. Cysteine transaminase irreversible (CYSTAi), EC 2.6.1.3
   L-Glutamate + Mercaptopyruvate → 2-Oxoglutarate + L-Cysteine  (cytosol)
   Genes: WP_066910594.1

5. O succinylhomoserine lyase  L cysteine (SHSL1_1)
   L-Cysteine + O-Succinyl-L-homoserine → H+ + Succinate + L Cystathionine  (cytosol)

6. Cystathionine g lyase (CYSTGL_1)
   H2O + L Cystathionine → 2-Oxobutanoate + L-Cysteine + Ammonium  (cytosol)
   Genes: WP_066912252.1

7. Biomass reaction (Growth)
   0.000215957 10-Formyltetrahydrofolate + 0.497466 L-Alanine + 0.000215957 S-Adenosyl-L-methionine + 0.286451 L-Arginine + 0.233442 L-Asparagine + 0.233442 L-Aspartate + 52.4155 ATP + 0.00504062 Calcium + 0.00504062 Chloride + 0.000557809 CoA + 9.68419e-05 Co2+ + 0.129292 CTP + 0.000686609 Cu2+ + 0.0886878 L-Cysteine + 0.0253397 DATP + 0.0261638 DCTP + 0.0261638 DGTP + 0.0253397 DTTP + 0.000215957 FAD + 0.00650293 Fe2+ + 0.00756142 Fe3+ + 0.254849 L-Glutamine + 0.254849 L-Glutamate + 0.59329 Glycine + 0.208303 GTP + 47.0666 H2O + 0.0917461 L-Histidine + 0.281354 L-Isoleucine + 0.189029 Potassium + 0.436303 L-Leucine + 0.332324 L-Lysine + 0.148832 L-Methionine + 0.00840103 Magnesium + 0.000215957 5,10-Methylenetetrahydrofolate + 0.000669178 Mn2+ + 9.68419e-05 Menaquinol 8 + 0.00177318 NAD+ + 0.000432883 NADP+ + 0.179414 L-Phenylalanine + 0.214074 L-Proline + 0.000215957 Pyridoxal 5'-phosphate + 0.000215957 Riboflavin + 0.208977 L-Serine + 0.004201 Sulfate + 0.000215957 5,6,7,8-Tetrahydrofolate + 0.000215957 Thiamine diphosphate + 0.245675 L-Threonine + 0.0550478 L-Tryptophan + 0.133541 L-Tyrosine + 0.0968419 Undecaprenyl-diphospho-N-acetylmuramoyl-(N-acetylglucosamine)-L-ala-D-glu-meso-2,6-diaminopimeloyl-D-ala-D-ala + 0.139553 UTP + 0.409798 L-Valine + 0.000330231 Zinc → 52.2462 ADP + 52.2462 H+ + 52.242 Phosphate + 0.749462 Diphosphate  (cytosol)

8. 3 hydroxyacyl CoA dehydratase  3 hydroxydodecanoyl CoA (ECOAH5_2)
   (S)-3-Hydroxydodecanoyl-CoA ⇌ H2O + Trans Dodec 2 enoyl CoA  (cytosol)
   Genes: WP_066911443.1 or WP_084350604.1

9. Glutathione peroxidase (GTHPe_1)
   Oxidized glutathione + 2 H2O ⇌ 2 Reduced glutathione + Hydrogen peroxide  (extracellular space)
   Genes: WP_066906329.1

10. 3 hydroxyacyl CoA dehydrogenase  acetoacetyl CoA (HACD1_2)
   Acetoacetyl-CoA + H+ + NADH ⇌ NAD+ + S 3 Hydroxybutyryl CoA  (cytosol)
   Genes: WP_066911424.1

11. 3 hydroxyacyl CoA dehydratase  3 hydroxybutanoyl CoA (ECOAH1_2)
   S 3 Hydroxybutyryl CoA ⇌ Crotonoyl-CoA + H2O  (cytosol)
   Genes: WP_066911443.1 or WP_084350604.1

12. Acetohydroxy acid isomeroreductase (KARA1i), EC 1.1.1.86
   (S)-2-Acetolactate + H+ + NADPH → (R)-2,3-Dihydroxy-3-methylbutanoate + NADP+  (cytosol)
   Genes: WP_066912664.1

13. 3-ketoacyl-CoA thiolase (KAT2), EC 2.3.1.9
   3-Oxohexanoyl-CoA + CoA → Acetyl-CoA + Butanoyl-CoA  (cytosol)
   Genes: WP_066902656.1 or WP_066910187.1

14. Hydroxymethylglutaryl CoA synthase (ir) (HMGCOASi), EC 2.3.3.10
   Acetoacetyl-CoA + Acetyl-CoA + H2O → CoA + H+ + Hydroxymethylglutaryl CoA  (cytosol)

15. 3-ketoacyl-CoA thiolase (KAT3), EC 2.3.1.9
   3-Oxooctanoyl-CoA + CoA → Acetyl-CoA + Hexanoyl-CoA (n-C6:0CoA)  (cytosol)
   Genes: WP_066902656.1 or WP_066910187.1

16. 3-ketoacyl-CoA thiolase (KAT4), EC 2.3.1.9
   3-Oxodecanoyl-CoA + CoA → Acetyl-CoA + Octanoyl-CoA (n-C8:0CoA)  (cytosol)
   Genes: WP_066902656.1 or WP_066910187.1

17. 3-ketoacyl-CoA thiolase (KAT5), EC 2.3.1.9
   3-Oxododecanoyl-CoA + CoA → Acetyl-CoA + Decanoyl-CoA (n-C10:0CoA)  (cytosol)
   Genes: WP_066902656.1 or WP_066910187.1

18. 3-ketoacyl-CoA thiolase (KAT6), EC 2.3.1.9
   3-Oxotetradecanoyl-CoA + CoA → Acetyl-CoA + Dodecanoyl-CoA (n-C12:0CoA)  (cytosol)
   Genes: WP_066902656.1 or WP_066910187.1

19. 3-ketoacyl-CoA thiolase (KAT7), EC 2.3.1.9
   3-Oxohexadecanoyl-CoA + CoA → Acetyl-CoA + Tetradecanoyl-CoA (n-C14:0CoA)  (cytosol)
   Genes: WP_066902656.1 or WP_066910187.1

20. Nicotinate phosphoribosyltransferase (NCTPPRT)
   Nicotinate D-ribonucleotide + Diphosphate ⇌ H+ + Nicotinate + 5-Phospho-alpha-D-ribose 1-diphosphate  (cytosol)
   Genes: WP_066904858.1

21. OP4ENH3, EC 4.2.1.80
   H2O + 2-Oxopent-4-enoate → 4-Hydroxy-2-oxopentanoate  (cytosol)
   Genes: WP_066903587.1

22. HOPNTAL3, EC 4.1.3.39
   4-Hydroxy-2-oxopentanoate → Acetaldehyde + Pyruvate  (cytosol)
   Genes: WP_066903597.1

23. Alcohol dehydrogenase (ethanol, NADP) (ALCD2yi), EC 1.1.1.71
   Acetaldehyde + H+ + NADPH → Ethanol + NADP+  (cytosol)
   Genes: WP_066908010.1

24. Phosphoglycerate mutase (PGM_1), EC 5.4.2.12
   3-Phospho-D-glycerate ⇌ D-Glycerate 2-phosphate  (cytosol)
   Genes: WP_066909348.1

25. PPGKr, EC 3.1.3.9
   D-Glucose 6-phosphate + H2O → D-Glucose + Phosphate  (cytosol)
   Genes: WP_084350834.1

Genes: WP_066908010.1, WP_066913206.1, WP_066913217.1, WP_066903555.1, WP_066903065.1, WP_066910594.1, WP_066912252.1, WP_066911443.1, WP_084350604.1, WP_066906329.1, WP_066911424.1, WP_066903597.1, WP_066912664.1, WP_066902656.1, WP_066910187.1, WP_066904858.1, WP_066903587.1, WP_066909348.1, WP_084350834.1